Organism: Mus musculus

Inferred computationally, by protein orthology, from the curated human pathway; names of forms and residue numbers follow that pathway's proteins.

Steps (the source gives no order):

1. CHD8 binds beta-catenin to negatively regulate WNT-dependent gene expression
Reaction: CTNNB1 + CHD8 => CTNNB1:CHD8
Compartment: nucleoplasm
Where:
  CTNNB1:CHD8 = complex of CTNNB1, CHD8
References, PMID: 10921920, 10944533, 18378692
Follows, from another pathway: Beta-catenin translocates to the nucleus

2. CHD7 and CHD8 bind FAM124B
Reaction: CHD7 + CHD8 + Fam124b => CHD7:CHD8:FAM124B
Compartment: nucleoplasm
Where:
  CHD7:CHD8:FAM124B = complex of CHD7, CHD8, Fam124b
References, PMID: 20453063, 23285124

3. CHD8 binds WDR5
Reaction: CHD8 + Wdr5 => CHD8:WDR5
Compartment: nucleoplasm
Where:
  CHD8:WDR5 = complex of CHD8, Wdr5
References, PMID: 15960975, 18378692, 16878130

Participating genes (5): Chd7, Chd8, Ctnnb1, Fam124b, Wdr5

Pathway: CHD6, CHD7, CHD8, CHD9 subfamily
Reactome R-MMU-9943962

Parent pathway: CHD chromatin remodelers

References, PMID: 1346755, 34725129, 28096241, 16949368, 17350655, 10021337, 28533432, 17603073